A KEGG organism pathway
Organism: Phytophthora infestans (Eukaryotes > Protists > Stramenopiles > Oomycetes)
Projected from a reference pathway through KEGG orthologs, so not all of it need apply to this organism.

[Reactions]
- UDP-D-galactose + Tn antigen <=> UDP + Thomsen-Friedenreich antigen (R05908, EC 2.4.1.122). Catalysed by glycoprotein-N-acetylgalactosamine 3-beta-galactosyltransferase: PITG_07926, PITG_08426.
- UDP-N-acetyl-D-glucosamine + [Protein]-L-serine <=> UDP + G12573 (R09304, EC 2.4.1.255). Catalysed by protein O-GlcNAc transferase: PITG_00983, PITG_10344, PITG_17928, PITG_17982.

This pathway is Other types of O-glycan biosynthesis - Phytophthora infestans.
KEGG pathway pif00514
Class: Metabolism > Glycan biosynthesis and metabolism
